Organism: Corynebacterium callunae DSM 20147. Proteins placed by automatic annotation (unreviewed entries).

Sub-pathway: GMP from XMP (L-Gln route)
Step 1 of 1: GMP synthase (glutamine-hydrolyzing) (EC 6.3.5.2). Genes: guaA (H924_02905, M1UXN3)
  XMP + L-glutamine + ATP + H2O = GMP + L-glutamate + AMP + diphosphate + 2 H(+) [RHEA:11680]

Pathway: GMP biosynthesis (purine metabolism) in Corynebacterium callunae DSM 20147.
